Galactose metabolism - Candidatus Nitrosotenuis sp. DW1
KEGG pathway niu00052
Organism: Candidatus Nitrosotenuis sp. DW1 (Prokaryotes > Archaea > Nitrososphaerota > Nitrosotenuis)
Derived from the reference map by orthology, which does not show that the pathway is active here.
Class: Metabolism > Carbohydrate metabolism

Galactose degradation, Leloir pathway, galactose => alpha-D-glucose-1P (module M00632, partly present):
1. D-Galactose => alpha-D-Galactose. Reaction R10619. No gene is listed for this step.
2. alpha-D-Galactose => alpha-D-Galactose 1-phosphate. Reaction R01092. No gene is listed for this step.
3. alpha-D-Galactose 1-phosphate + UDP-glucose <=> UDP-alpha-D-galactose + D-Glucose 1-phosphate. UDP-glucose + alpha-D-Galactose 1-phosphate <=> D-Glucose 1-phosphate + UDP-alpha-D-galactose (R00955, EC 2.7.7.12). Catalysed by UDPglucose--hexose-1-phosphate uridylyltransferase: DSQ19_02755.
4. UDP-alpha-D-galactose <=> UDP-glucose. UDP-glucose <=> UDP-alpha-D-galactose (R00291, EC 5.1.3.2). Catalysed by UDP-glucose 4-epimerase: DSQ19_09735.

Further reactions:
* D-Glucose 1-phosphate <=> UDP-glucose. UTP + D-Glucose 1-phosphate <=> Diphosphate + UDP-glucose (R00289, EC 2.7.7.9). Catalysed by UTP--glucose-1-phosphate uridylyltransferase: DSQ19_09805.
* D-Glucose 1-phosphate <=> alpha-D-Glucose 6-phosphate (R00959, EC 5.4.2.2). Catalysed by phosphomannomutase / phosphoglucomutase: glmM (DSQ19_09020).
